Histidine metabolism - Methylobacterium aquaticum
KEGG pathway maqu00340
Organism: Methylobacterium aquaticum (Prokaryotes > Bacteria > Alphaproteobacteria > Methylobacterium)
Projected from a reference pathway through KEGG orthologs, so not all of it need apply to this organism.
Class: Metabolism > Amino acid metabolism

Histidine biosynthesis, PRPP => histidine (module M00026, complete in this genome):
1. 5-Phospho-alpha-D-ribose 1-diphosphate <=> 1-(5-Phospho-D-ribosyl)-ATP. 1-(5-Phospho-D-ribosyl)-ATP + Diphosphate <=> ATP + 5-Phospho-alpha-D-ribose 1-diphosphate (R01071, EC 2.4.2.17). Catalysed by ATP phosphoribosyltransferase: hisG (Maq22A_c00405); ATP phosphoribosyltransferase regulatory subunit: hisZ (Maq22A_c00410).
2. 1-(5-Phospho-D-ribosyl)-ATP => Phosphoribosyl-AMP. 1-(5-Phospho-D-ribosyl)-ATP + H2O <=> Phosphoribosyl-AMP + Diphosphate (R04035, EC 3.6.1.31). Catalysed by phosphoribosyl-ATP pyrophosphohydrolase: hisI (Maq22A_1p33380).
3. Phosphoribosyl-AMP => 5-(5-Phospho-D-ribosylaminoformimino)-1-(5-phosphoribosyl)-imidazole-4-carboxamide. Phosphoribosyl-AMP + H2O <=> 5-(5-Phospho-D-ribosylaminoformimino)-1-(5-phosphoribosyl)-imidazole-4-carboxamide (R04037, EC 3.5.4.19). Catalysed by phosphoribosyl-AMP cyclohydrolase: hisI (Maq22A_c15535).
4. 5-(5-Phospho-D-ribosylaminoformimino)-1-(5-phosphoribosyl)-imidazole-4-carboxamide <=> N-(5'-Phospho-D-1'-ribulosylformimino)-5-amino-1-(5''-phospho-D-ribosyl)-4-imidazolecarboxamide (R04640, EC 5.3.1.16). Catalysed by phosphoribosylformimino-5-aminoimidazole carboxamide ribotide isomerase: hisA (Maq22A_1p33365), Maq22A_c23985.
5. N-(5'-Phospho-D-1'-ribulosylformimino)-5-amino-1-(5''-phospho-D-ribosyl)-4-imidazolecarboxamide => D-erythro-1-(Imidazol-4-yl)glycerol 3-phosphate. N-(5'-Phospho-D-1'-ribulosylformimino)-5-amino-1-(5''-phospho-D-ribosyl)-4-imidazolecarboxamide + L-Glutamine <=> D-erythro-1-(Imidazol-4-yl)glycerol 3-phosphate + 1-(5'-Phosphoribosyl)-5-amino-4-imidazolecarboxamide + L-Glutamate (R04558, EC 4.3.2.10). Catalysed by imidazole glycerol-phosphate synthase subunit HisF: hisF (Maq22A_1p33375); imidazole glycerol-phosphate synthase subunit HisH: hisH (Maq22A_1p33360).
6. D-erythro-1-(Imidazol-4-yl)glycerol 3-phosphate => 3-(Imidazol-4-yl)-2-oxopropyl phosphate. D-erythro-1-(Imidazol-4-yl)glycerol 3-phosphate <=> 3-(Imidazol-4-yl)-2-oxopropyl phosphate + H2O (R03457, EC 4.2.1.19). Catalysed by imidazoleglycerol-phosphate dehydratase: hisB (Maq22A_1p33350).
7. 3-(Imidazol-4-yl)-2-oxopropyl phosphate <=> L-Histidinol phosphate. L-Histidinol phosphate + 2-Oxoglutarate <=> 3-(Imidazol-4-yl)-2-oxopropyl phosphate + L-Glutamate (R03243, EC 2.6.1.9). Catalysed by histidinol-phosphate aminotransferase: hisC (Maq22A_1p32205).
8. L-Histidinol phosphate => L-Histidinol. L-Histidinol phosphate + H2O <=> L-Histidinol + Orthophosphate (R03013, EC 3.1.3.15). Catalysed by histidinol-phosphatase: suhB (Maq22A_c12285).
9. L-Histidinol => L-Histidinal. L-Histidinol + NAD+ <=> L-Histidinal + NADH + H+ (R03012, EC 1.1.1.23). Catalysed by histidinol dehydrogenase: hisD (Maq22A_c00445).
10. L-Histidinal => L-Histidine. L-Histidinal + H2O + NAD+ <=> L-Histidine + NADH + H+ (R01163, EC 1.1.1.23). Catalysed by histidinol dehydrogenase: hisD.

Histidine degradation, histidine => N-formiminoglutamate => glutamate (module M00045, complete in this genome):
1. L-Histidine => Urocanate. L-Histidine <=> Urocanate + Ammonia (R01168, EC 4.3.1.3). Catalysed by histidine ammonia-lyase: hutH (Maq22A_c03965).
2. Urocanate => 4-Imidazolone-5-propanoate. 4-Imidazolone-5-propanoate <=> Urocanate + H2O (R02914, EC 4.2.1.49). Catalysed by urocanate hydratase: hutU (Maq22A_1p30010).
3. 4-Imidazolone-5-propanoate => N-Formimino-L-glutamate. 4-Imidazolone-5-propanoate + H2O <=> N-Formimino-L-glutamate (R02288, EC 3.5.2.7). Catalysed by imidazolonepropionase: hutI (Maq22A_1p30015).
4. N-Formimino-L-glutamate => N-Formyl-L-glutamate. N-Formimino-L-glutamate + H2O <=> N-Formyl-L-glutamate + Ammonia (R02286, EC 3.5.3.13). Catalysed by formimidoylglutamate deiminase: ssnA (Maq22A_1p30020).
5. N-Formyl-L-glutamate => L-Glutamate. N-Formyl-L-glutamate + H2O <=> Formate + L-Glutamate (R00525, EC 3.5.1.68). Catalysed by N-formylglutamate deformylase: hutG (Maq22A_c03970).

Further reactions:
- L-Glutamate + L-Cysteine => gamma-L-Glutamyl-L-cysteine. ATP + L-Glutamate + L-Cysteine <=> ADP + Orthophosphate + gamma-L-Glutamyl-L-cysteine (R00894, EC 6.3.2.2). Catalysed by glutamate---cysteine ligase: egtA (Maq22A_c11580).
- L-Histidine => Hercynine. L-Histidine + 3 S-Adenosyl-L-methionine + H+ <=> Hercynine + 3 S-Adenosyl-L-homocysteine (R01169, EC 2.1.1.44). Catalysed by L-histidine Nalpha-methyltransferase: egtD (Maq22A_1p31890).
- Imidazole-4-acetaldehyde => Imidazole-4-acetate. Imidazole-4-acetaldehyde + NAD+ + H2O <=> Imidazole-4-acetate + NADH + H+ (R04065, EC 1.2.1.3). Catalysed by aldehyde dehydrogenase (NAD+): putA (Maq22A_c12590), putA (Maq22A_c12685), putA (Maq22A_c15750).
- N-Methylhistamine => Methylimidazole acetaldehyde. N-Methylhistamine + H2O + Oxygen <=> Methylimidazole acetaldehyde + Ammonia + Hydrogen peroxide (R04674, EC 1.4.3.4). Catalysed by monoamine oxidase: Maq22A_c24740.

Modules complete in this genome:
- Histidine biosynthesis, PRPP => histidine (M00026)
- Histidine degradation, histidine => N-formiminoglutamate => glutamate (M00045)
